Organism: Thermovenabulum gondwanense. Proteins placed by automatic annotation (unreviewed entries).

Sub-pathway: S-adenosylmethioninamine from S-adenosyl-L-methionine
Step 1 of 1: adenosylmethionine decarboxylase (EC 4.1.1.50). Genes: speH (ATZ99_19640, A0A161Q9T4)
  S-adenosyl-L-methionine + H(+) = S-adenosyl 3-(methylsulfanyl)propylamine + CO2 [RHEA:15981]

Pathway: S-adenosylmethioninamine biosynthesis (amine and polyamine biosynthesis) in Thermovenabulum gondwanense.
